Type IVB secretion/DNA transfer system in Candidatus Methanospirare jalkutatii

Genome GCA_025962715.1 (Euryarchaeota); 1 of 7 orthologous groups present.

- DotG, Type IVB secretion/DNA transfer system protein DotG/IcmE, contains pentapeptide repeats (COG1357): N2V74_01620 (UYZ40423.1, 430 aa), N2V74_04240 (UYZ39421.1, 430 aa)
Not found in this genome: DotC (COG6034), DotD (COG6035), DotE (COG6036), DotF (COG6037), DotH (COG6038), DotN (COG6039)
